A KEGG organism pathway
Organism: Melaminivora suipulveris (Prokaryotes > Bacteria > Betaproteobacteria > Melaminivora)
Projected from a reference pathway through KEGG orthologs, so not all of it need apply to this organism.

Reactions
- L-Tyrosine => L-Tyrosyl-tRNA(Tyr). ATP + L-Tyrosine + tRNA(Tyr) <=> AMP + Diphosphate + L-Tyrosyl-tRNA(Tyr) (R02918, EC 6.1.1.1). Catalysed by tyrosyl-tRNA synthetase: C6568_05155.
- L-Alanine => L-Alanyl-tRNA. ATP + L-Alanine + tRNA(Ala) <=> AMP + Diphosphate + L-Alanyl-tRNA (R03038, EC 6.1.1.7). Catalysed by alanyl-tRNA synthetase: C6568_17055.
- L-Arginine => L-Arginyl-tRNA(Arg). ATP + L-Arginine + tRNA(Arg) <=> AMP + Diphosphate + L-Arginyl-tRNA(Arg) (R03646, EC 6.1.1.19). Catalysed by arginyl-tRNA synthetase: C6568_07390.
- L-Asparaginyl-tRNA(Asn) => L-Aspartyl-tRNA(Asn). L-Asparaginyl-tRNA(Asn) + L-Glutamate + Orthophosphate + ADP <=> L-Aspartyl-tRNA(Asn) + L-Glutamine + ATP + H2O (R04212, EC 6.3.5.6). Catalysed by aspartyl-tRNA(Asn)/glutamyl-tRNA(Gln) amidotransferase subunit A: C6568_06410, C6568_07805, C6568_08005, C6568_13110; aspartyl-tRNA(Asn)/glutamyl-tRNA(Gln) amidotransferase subunit B: gatB (C6568_07810); aspartyl-tRNA(Asn)/glutamyl-tRNA(Gln) amidotransferase subunit C: C6568_07800.
- L-Cysteine => L-Cysteinyl-tRNA(Cys). ATP + L-Cysteine + tRNA(Cys) <=> AMP + Diphosphate + L-Cysteinyl-tRNA(Cys) (R03650, EC 6.1.1.16). Catalysed by cysteinyl-tRNA synthetase: C6568_01820.
- L-Glutamine => Glutaminyl-tRNA. ATP + L-Glutamine + tRNA(Gln) <=> AMP + Diphosphate + Glutaminyl-tRNA (R03652, EC 6.1.1.18). Catalysed by glutaminyl-tRNA synthetase: C6568_01875.
- Glutaminyl-tRNA => L-Glutamyl-tRNA(Gln). Glutaminyl-tRNA + L-Glutamate + Orthophosphate + ADP <=> L-Glutamyl-tRNA(Gln) + L-Glutamine + ATP + H2O (R03905, EC 6.3.5.7). Catalysed by aspartyl-tRNA(Asn)/glutamyl-tRNA(Gln) amidotransferase subunit A: C6568_06410, C6568_07805, C6568_08005, C6568_13110; aspartyl-tRNA(Asn)/glutamyl-tRNA(Gln) amidotransferase subunit B: gatB; aspartyl-tRNA(Asn)/glutamyl-tRNA(Gln) amidotransferase subunit C: C6568_07800.
- Glycine => Glycyl-tRNA(Gly). ATP + Glycine + tRNA(Gly) <=> AMP + Diphosphate + Glycyl-tRNA(Gly) (R03654, EC 6.1.1.14). Catalysed by glycyl-tRNA synthetase alpha chain: glyQ (C6568_05945); glycyl-tRNA synthetase beta chain: C6568_05940.
- L-Histidine => L-Histidyl-tRNA(His). ATP + L-Histidine + tRNA(His) <=> AMP + Diphosphate + L-Histidyl-tRNA(His) (R03655, EC 6.1.1.21). Catalysed by histidyl-tRNA synthetase: C6568_02615.
- L-Isoleucine => L-Isoleucyl-tRNA(Ile). ATP + L-Isoleucine + tRNA(Ile) <=> AMP + Diphosphate + L-Isoleucyl-tRNA(Ile) (R03656, EC 6.1.1.5). Catalysed by isoleucyl-tRNA synthetase: C6568_03655.
- L-Leucine => L-Leucyl-tRNA. ATP + L-Leucine + tRNA(Leu) <=> AMP + Diphosphate + L-Leucyl-tRNA (R03657, EC 6.1.1.4). Catalysed by leucyl-tRNA synthetase: C6568_10420.
- L-Lysine => L-Lysyl-tRNA. ATP + L-Lysine + tRNA(Lys) <=> AMP + Diphosphate + L-Lysyl-tRNA (R03658, EC 6.1.1.6). Catalysed by lysyl-tRNA synthetase, class II: lysS (C6568_03050).
- L-Methionine => L-Methionyl-tRNA. ATP + L-Methionine + tRNA(Met) <=> AMP + Diphosphate + L-Methionyl-tRNA (R03659, EC 6.1.1.10). Catalysed by methionyl-tRNA synthetase: C6568_12760.
- L-Methionyl-tRNA + 10-Formyltetrahydrofolate <=> Tetrahydrofolate + N-Formylmethionyl-tRNA (R03940, EC 2.1.2.9). Catalysed by methionyl-tRNA formyltransferase: C6568_08655.
- L-Phenylalanine => L-Phenylalanyl-tRNA(Phe). ATP + L-Phenylalanine + tRNA(Phe) <=> AMP + Diphosphate + L-Phenylalanyl-tRNA(Phe) (R03660, EC 6.1.1.20). Catalysed by phenylalanyl-tRNA synthetase alpha chain: C6568_01260; phenylalanyl-tRNA synthetase beta chain: C6568_01255.
- L-Proline => L-Prolyl-tRNA(Pro). ATP + L-Proline + tRNA(Pro) <=> AMP + Diphosphate + L-Prolyl-tRNA(Pro) (R03661, EC 6.1.1.15). Catalysed by prolyl-tRNA synthetase: C6568_03955.
- L-Serine => L-Seryl-tRNA(Ser). ATP + L-Serine + tRNA(Ser) <=> AMP + Diphosphate + L-Seryl-tRNA(Ser) (R03662, EC 6.1.1.11). Catalysed by seryl-tRNA synthetase: C6568_12995.
- L-Threonine => L-Threonyl-tRNA(Thr). ATP + L-Threonine + tRNA(Thr) <=> AMP + Diphosphate + L-Threonyl-tRNA(Thr) (R03663, EC 6.1.1.3). Catalysed by threonyl-tRNA synthetase: C6568_01280.
- L-Tryptophan => L-Tryptophanyl-tRNA(Trp). ATP + L-Tryptophan + tRNA(Trp) <=> AMP + Diphosphate + L-Tryptophanyl-tRNA(Trp) (R03664, EC 6.1.1.2). Catalysed by tryptophanyl-tRNA synthetase: C6568_03745.
- L-Valine => L-Valyl-tRNA(Val). ATP + L-Valine + tRNA(Val) <=> AMP + Diphosphate + L-Valyl-tRNA(Val) (R03665, EC 6.1.1.9). Catalysed by valyl-tRNA synthetase: C6568_14545.
- L-Aspartate => L-Aspartyl-tRNA(Asp). tRNA(Asp) + L-Aspartate + ATP <=> L-Aspartyl-tRNA(Asp) + Diphosphate + AMP (R05577, EC 6.1.1.12). Catalysed by aspartyl-tRNA synthetase: C6568_13050.
- L-Glutamate => L-Glutamyl-tRNA(Glu). tRNA(Glu) + L-Glutamate + ATP <=> L-Glutamyl-tRNA(Glu) + Diphosphate + AMP (R05578, EC 6.1.1.17). Catalysed by glutamyl-tRNA synthetase: C6568_15525.
- L-Serine => L-Seryl-tRNA(Sec). ATP + L-Serine + tRNA(Sec) <=> AMP + Diphosphate + L-Seryl-tRNA(Sec) (R08218, EC 6.1.1.11). Catalysed by seryl-tRNA synthetase: C6568_12995.
- L-Seryl-tRNA(Sec) => L-Selenocysteinyl-tRNA(Sec). L-Seryl-tRNA(Sec) + Selenophosphoric acid <=> L-Selenocysteinyl-tRNA(Sec) + Orthophosphate (R08219, EC 2.9.1.1). Catalysed by L-seryl-tRNA(Ser) seleniumtransferase: C6568_12900.

Other genes on the map
- C6568_15530: tRNA-Ala [K14218]
- C6568_02545: tRNA-Ala [K14218]
- C6568_01120: tRNA-Ala [K14218]
- C6568_10520: tRNA-Ala [K14218]
- C6568_11240: tRNA-Ala [K14218]
- C6568_15560: tRNA-Ala [K14218]
- C6568_15545: tRNA-Ala [K14218]
- C6568_10190: tRNA-Arg [K14219]
- C6568_10725: tRNA-Arg [K14219]
- C6568_12405: tRNA-Arg [K14219]
- C6568_13280: tRNA-Arg [K14219]
- C6568_01600: tRNA-Asn [K14220]
- C6568_01595: tRNA-Asn [K14220]
- C6568_15555: tRNA-Asp [K14221]
- C6568_15540: tRNA-Asp [K14221]
- C6568_15570: tRNA-Asp [K14221]
- C6568_02405: tRNA-Cys [K14222]
- C6568_13160: tRNA-Gln [K14223]
- C6568_15565: tRNA-Glu [K14224]
- C6568_15535: tRNA-Glu [K14224]
- C6568_15550: tRNA-Glu [K14224]
- C6568_02410: tRNA-Gly [K14225]
- C6568_02400: tRNA-Gly [K14225]
- C6568_10540: tRNA-Gly [K14225]
- C6568_17050: tRNA-Gly [K14225]
- C6568_15735: tRNA-His [K14226]
- C6568_02550: tRNA-Ile [K14227]
- C6568_10515: tRNA-Ile [K14227]
- C6568_11235: tRNA-Ile [K14227]
- C6568_02435: tRNA-Leu [K14228]
- C6568_02395: tRNA-Leu [K14228]
- C6568_13315: tRNA-Leu [K14228]
- C6568_14505: tRNA-Leu [K14228]
- C6568_14910: tRNA-Leu [K14228]
- C6568_14915: tRNA-Leu [K14228]
- C6568_14015: tRNA-Lys [K14229]
- C6568_00100: tRNA-Lys [K14229]
- C6568_12025: tRNA-Met [K14230]
- C6568_13215: tRNA-Met [K14230]
- C6568_06985: tRNA-Met [K14230]
- C6568_10620: tRNA-Phe [K14231]
- C6568_01240: tRNA-Pro [K14232]
- C6568_03990: tRNA-Pro [K14232]
- C6568_16190: tRNA-Pro [K14232]
- C6568_02735: tRNA-Ser [K14233]
- C6568_00470: tRNA-Ser [K14233]
- C6568_03850: tRNA-Ser [K14233]
- C6568_01795: tRNA-Ser [K14233]
- C6568_10545: tRNA-Thr [K14234]
- C6568_04140: tRNA-Thr [K14234]
- C6568_17685: tRNA-Thr [K14234]
- C6568_10555: tRNA-Trp [K14235]
- C6568_10535: tRNA-Tyr [K14236]
- C6568_01235: tRNA-Val [K14237]
- C6568_15725: tRNA-Val [K14237]
- C6568_17330: tRNA-Val [K14237]
- C6568_17325: tRNA-Val [K14237]

The pathway described above: Aminoacyl-tRNA biosynthesis - Melaminivora suipulveris
KEGG pathway mela00970
Class: Genetic Information Processing > Translation
